MapMan bin: Phytohormone action > signalling peptides > NCRP (non-cysteine-rich-peptide) category > CLE-TDIF-peptide activity > TDIF-precursor polypeptide
Species: Solanum tuberosum
Database: MapMan bin assignment (PLAZA 5.0)
Identifier: 11.10.1.9.1
Parent bin: Phytohormone action > signalling peptides > NCRP (non-cysteine-rich-peptide) category > CLE-TDIF-peptide activity

Genes assigned to this bin (4):
- PGSC0003DMG400016874
- PGSC0003DMG400029662
- PGSC0003DMG400028013
- PGSC0003DMG400013670
